Cell wall organisation > hemicellulose > heteromannan > biosynthesis > mannan synthase activities > mannan synthase (CSLA)
Carica papaya, MapMan bin assignment (PLAZA 5.0)

Identifier: 21.2.3.1.1.1
Parent bin: Cell wall organisation > hemicellulose > heteromannan > biosynthesis > mannan synthase activities

Genes assigned to this bin (3):
- Cpa.g.sc47.50
- Cpa.g.sc5.88
- Cpa.g.sc720.2
